Membrane Lipid Metabolism in Spongiibacterium flavum DSM 22638
Subsystem of EMBL GEMs Spongiibacterium flavum DSM 22638, a genome-scale metabolic model of Spongiibacterium flavum DSM 22638. It holds 42 reactions and 25 genes.
The model file names no subsystems; reactions are grouped by the subsystem or pathway that their identifiers have in BiGG, VMH, KEGG or MetaCyc, so a group may be only a fragment of its pathway.

1. Acetyl-CoA C-acyltransferase (decanoyl-CoA) (r), EC 2.3.1.9
   3-Oxododecanoyl-CoA + CoA => Acetyl-CoA + Decanoyl-CoA (n-C10:0CoA)  (cytosol)
   Genes: WP_073176234.1 or WP_073181238.1

2. Acetyl-CoA C-acetyltransferase, EC 2.3.1.9
   2 Acetyl-CoA <=> Acetoacetyl-CoA + CoA  (cytosol)
   Genes: WP_073176234.1 or WP_073181238.1

3. 3-hydroxyacyl-CoA dehydrogenase (acetoacetyl-CoA), EC 1.1.1.35
   Acetoacetyl-CoA + H+ + NADH <=> (S)-3-Hydroxybutanoyl-CoA + NAD+  (cytosol)
   Genes: WP_073176371.1

4. 3-hydroxyacyl-CoA dehydratase (3-hydroxybutanoyl-CoA), EC 4.2.1.55
   (S)-3-Hydroxybutanoyl-CoA <=> Crotonoyl-CoA + H2O  (cytosol)
   Genes: WP_073179962.1

5. Acyl-CoA dehydrogenase (butanoyl-CoA), EC 1.3.99.3
   Butanoyl-CoA + FAD <=> Crotonoyl-CoA + FADH2  (cytosol)
   Genes: WP_073181859.1

6. Acetyl-CoA C-acyltransferase (butanoyl-CoA) (r), EC 2.3.1.9
   Acetyl-CoA + Butanoyl-CoA <=> 3-Oxohexanoyl-CoA + CoA  (cytosol)
   Genes: WP_073176234.1 or WP_073181238.1

7. 3-hydroxyacyl-CoA dehydrogenase (3-oxohexanoyl-CoA), EC 1.1.1.35
   3-Oxohexanoyl-CoA + H+ + NADH <=> (S)-3-Hydroxyhexanoyl-CoA + NAD+  (cytosol)
   Genes: WP_073176235.1 or WP_073176371.1

8. 3-hydroxyacyl-CoA dehydratase (3-hydroxyhexanoyl-CoA), EC 4.2.1.74
   (S)-3-Hydroxyhexanoyl-CoA <=> H2O + Trans-Hex-2-enoyl-CoA  (cytosol)
   Genes: WP_073179962.1

9. Acyl-CoA dehydrogenase (hexanoyl-CoA), EC 1.3.99.3
   FAD + Hexanoyl-CoA (n-C6:0CoA) <=> FADH2 + Trans-Hex-2-enoyl-CoA  (cytosol)
   Genes: WP_073181859.1

10. Acetyl-CoA C-acyltransferase (hexanoyl-CoA) (r), EC 2.3.1.9
   Acetyl-CoA + Hexanoyl-CoA (n-C6:0CoA) <=> 3-Oxooctanoyl-CoA + CoA  (cytosol)
   Genes: WP_073176234.1 or WP_073181238.1

11. 3-hydroxyacyl-CoA dehydrogenase (3-oxooctanoyl-CoA), EC 1.1.1.35
   3-Oxooctanoyl-CoA + H+ + NADH <=> (S)-3-Hydroxyoctanoyl-CoA + NAD+  (cytosol)
   Genes: WP_073176235.1 or WP_073176371.1

12. 3-hydroxyacyl-CoA dehydratase (3-hydroxyoctanoyl-CoA), EC 4.2.1.74
   (S)-3-Hydroxyoctanoyl-CoA <=> H2O + Trans-Oct-2-enoyl-CoA  (cytosol)
   Genes: WP_073179962.1

13. Acyl-CoA dehydrogenase (octanoyl-CoA), EC 1.3.99.3
   FAD + Octanoyl-CoA (n-C8:0CoA) <=> FADH2 + Trans-Oct-2-enoyl-CoA  (cytosol)
   Genes: WP_073181859.1

14. Acetyl-CoA C-acyltransferase (octanoyl-CoA) (r), EC 2.3.1.9
   Acetyl-CoA + Octanoyl-CoA (n-C8:0CoA) <=> 3-Oxodecanoyl-CoA + CoA  (cytosol)
   Genes: WP_073176234.1 or WP_073181238.1

15. 3-hydroxyacyl-CoA dehydrogenase (3-oxodecanoyl-CoA), EC 1.1.1.35
   3-Oxodecanoyl-CoA + H+ + NADH <=> (S)-3-Hydroxydecanoyl-CoA + NAD+  (cytosol)
   Genes: WP_073176235.1 or WP_073176371.1

16. 3-hydroxyacyl-CoA dehydratase (3-hydroxydecanoyl-CoA), EC 4.2.1.74
   (S)-3-Hydroxydecanoyl-CoA <=> Trans-Dec-2-enoyl-CoA + H2O  (cytosol)
   Genes: WP_073179962.1

17. Acyl-CoA dehydrogenase (decanoyl-CoA), EC 1.3.99.3
   Decanoyl-CoA (n-C10:0CoA) + FAD <=> Trans-Dec-2-enoyl-CoA + FADH2  (cytosol)
   Genes: WP_073181859.1

18. Acetyl-CoA C-acyltransferase (dodecanoyl-CoA) (r), EC 2.3.1.9
   Acetyl-CoA + Dodecanoyl-CoA (n-C12:0CoA) <=> 3-Oxotetradecanoyl-CoA + CoA  (cytosol)
   Genes: WP_073176234.1 or WP_073181238.1

19. 3-hydroxyacyl-CoA dehydrogenase (3-oxotetradecanoyl-CoA), EC 1.1.1.35
   3-Oxotetradecanoyl-CoA + H+ + NADH <=> (S)-3-Hydroxytetradecanoyl-CoA + NAD+  (cytosol)
   Genes: WP_073176235.1 or WP_073176371.1

20. 3-hydroxyacyl-CoA dehydratase (3-hydroxytetradecanoyl-CoA), EC 4.2.1.74
   (S)-3-Hydroxytetradecanoyl-CoA <=> H2O + Trans-Tetradec-2-enoyl-CoA  (cytosol)
   Genes: WP_073179962.1

21. Acyl-CoA dehydrogenase (tetradecanoyl-CoA), EC 1.3.99.3
   FAD + Tetradecanoyl-CoA (n-C14:0CoA) <=> FADH2 + Trans-Tetradec-2-enoyl-CoA  (cytosol)
   Genes: WP_073181859.1

22. 3-cis-2-trans-enoyl-CoA isomerase, EC 5.3.3.8
   Tetradecenoyl-CoA (n-C14:1CoA) <=> Trans-Tetradec-2-enoyl-CoA  (cytosol)
   Genes: WP_073179962.1

23. Acetyl-CoA C-acyltransferase (tetradecanoyl-CoA) (r), EC 2.3.1.9
   Acetyl-CoA + Tetradecanoyl-CoA (n-C14:0CoA) <=> 3-Oxohexadecanoyl-CoA + CoA  (cytosol)
   Genes: WP_073176234.1 or WP_073181238.1

24. 3-hydroxyacyl-CoA dehydrogenase (3-oxohexadecanoyl-CoA), EC 1.1.1.35
   3-Oxohexadecanoyl-CoA + H+ + NADH <=> (S)-3-Hydroxyhexadecanoyl-CoA + NAD+  (cytosol)
   Genes: WP_073176235.1 or WP_073176371.1

25. 3-hydroxyacyl-CoA dehydratase (3-hydroxyhexadecanoyl-CoA), EC 4.2.1.74
   (S)-3-Hydroxyhexadecanoyl-CoA <=> H2O + Trans-Hexadec-2-enoyl-CoA  (cytosol)
   Genes: WP_073179962.1

26. Acyl-CoA dehydrogenase (hexadecanoyl-CoA), EC 1.3.99.3
   FAD + Palmitoyl-CoA (n-C16:0CoA) <=> FADH2 + Trans-Hexadec-2-enoyl-CoA  (cytosol)
   Genes: WP_073181859.1

27. 3-cis-2-trans-enoyl-CoA isomerase, EC 5.3.3.8
   Hexadecenoyl-CoA (n-C16:1CoA) <=> Trans-Hexadec-2-enoyl-CoA  (cytosol)
   Genes: WP_073179962.1

28. Acetyl-CoA acyltransferase (hexadecanoyl-CoA), (r)
   3-Oxooctadecanoyl-CoA + CoA <=> Acetyl-CoA + Palmitoyl-CoA (n-C16:0CoA)  (cytosol)
   Genes: WP_073181238.1

29. Acetyl-CoA carboxylase, EC 6.4.1.2
   Acetyl-CoA + ATP + Bicarbonate => ADP + H+ + Malonyl-CoA + Phosphate  (cytosol)
   Genes: (WP_073176104.1 and WP_084732495.1) or (WP_073178551.1 and WP_073178553.1 and WP_073180572.1 and WP_073181697.1)

30. Malonyl-CoA-ACP transacylase, EC 2.3.1.86
   Acyl carrier protein + Malonyl-CoA <=> CoA + Malonyl-[acyl-carrier protein]  (cytosol)
   Genes: WP_073178943.1 or (WP_073176575.1 and WP_073178943.1)

31. Beta-ketoacyl-ACP synthase, EC 2.3.1.86
   Acetyl-ACP + H+ + Malonyl-[acyl-carrier protein] => Acyl carrier protein + Acetoacetyl-ACP + CO2  (cytosol)
   Genes: WP_073176574.1 or WP_073178111.1 or WP_073178395.1 or WP_073178555.1 or (WP_073178395.1 and WP_073181783.1)

32. Acetyl-CoA ACP transacylase, EC 2.3.1.86
   Acyl carrier protein + Acetyl-CoA <=> Acetyl-ACP + CoA  (cytosol)
   Genes: WP_073178111.1 or WP_073178395.1 or WP_073178555.1 or WP_073181565.1 or WP_073181783.1 or (WP_010519573.1 and WP_073181565.1)

33. Beta-ketoacyl-ACP synthase (2), EC 2.3.1.180
   Acetyl-CoA + H+ + Malonyl-[acyl-carrier protein] => Acetoacetyl-ACP + CO2 + CoA  (cytosol)
   Genes: WP_073178395.1 or WP_073178555.1 or WP_073181565.1 or (WP_073178395.1 and WP_073181783.1)

34. 3-hydroxy-myristoyl-ACP synthesis
   Dodecanoyl-ACP (n-C12:0ACP) + 2 H+ + Malonyl-[acyl-carrier protein] + NADPH => (R)-3-Hydroxytetradecanoyl-[acyl-carrier protein] + Acyl carrier protein + CO2 + NADP+  (cytosol)
   Genes: (WP_073176574.1 and WP_073178424.1) or (WP_073178395.1 and WP_073178424.1) or (WP_073176138.1 and WP_073178395.1 and WP_073181783.1) or (WP_073176139.1 and WP_073178395.1 and WP_073181783.1) or (WP_073176796.1 and WP_073178395.1 and WP_073181783.1)

35. Malonyl-ACP decarboxylase, EC 4.1.1.87
   H+ + Malonyl-[acyl-carrier protein] => Acetyl-ACP + CO2  (cytosol)
   Genes: WP_073176574.1 or WP_073178395.1 or WP_073178555.1

36. Acyl-CoA dehydrogenase (dodecanoyl-CoA), EC 1.3.99.3
   Dodecanoyl-CoA (n-C12:0CoA) + FAD => Trans-Dodec-2-enoyl-CoA + FADH2  (cytosol)
   Genes: WP_073181859.1

37. 3-hydroxyacyl-CoA dehydratase (3-hydroxydodecanoyl-CoA), EC 4.2.1.74
   (S)-3-Hydroxydodecanoyl-CoA <=> Trans-Dodec-2-enoyl-CoA + H2O  (cytosol)
   Genes: WP_073179962.1

38. Acyl-CoA dehydrogenase (octadecanoyl-CoA)
   FAD + Stearoyl-CoA (n-C18:0CoA) <=> FADH2 + Trans-Octadec-2-enoyl-CoA  (cytosol)
   Genes: WP_073181859.1

39. 3-cis-2-trans-enoyl-CoA isomerase, EC 5.3.3.8
   Octadecenoyl-CoA (n-C18:1CoA) <=> Trans-Octadec-2-enoyl-CoA  (cytosol)
   Genes: WP_073179962.1

40. 3-hydroxyacyl-CoA dehydratase (3-hydroxyoctadecanoyl-CoA), EC 4.2.1.134
   (S)-3-Hydroxyoctadecanoyl-CoA <=> H2O + Trans-Octadec-2-enoyl-CoA  (cytosol)
   Genes: WP_073179962.1

41. 3-hydroxyacyl-CoA dehydrogenase (3-oxododecanoyl-CoA), EC 1.1.1.35
   3-Oxododecanoyl-CoA + H+ + NADH <=> (S)-3-Hydroxydodecanoyl-CoA + NAD+  (cytosol)
   Genes: WP_073176235.1 or WP_073176371.1

42. 3-hydroxyacyl-CoA dehydrogenase (3-oxooctadecanoyl-CoA), peroxisomal, EC 1.1.1.35
   3-Oxooctadecanoyl-CoA + H+ + NADH <=> (S)-3-Hydroxyoctadecanoyl-CoA + NAD+  (cytosol)
   Genes: WP_073176371.1